Cell cycle organisation > mitosis and meiosis > meiotic recombination > DNA strand exchange > RPA presynaptic filament assembly factor complex
Triticum dicoccoides, MapMan bin assignment (PLAZA 5.0)

Identifier: 13.3.5.4.4
Parent bin: Cell cycle organisation > mitosis and meiosis > meiotic recombination > DNA strand exchange
Child terms with annotated genes: Cell cycle organisation > mitosis and meiosis > meiotic recombination > DNA strand exchange > RPA presynaptic filament assembly factor complex > component RPA1 (9); Cell cycle organisation > mitosis and meiosis > meiotic recombination > DNA strand exchange > RPA presynaptic filament assembly factor complex > component RPA2 (7); Cell cycle organisation > mitosis and meiosis > meiotic recombination > DNA strand exchange > RPA presynaptic filament assembly factor complex > component RPA3 (4)

Cell cycle organisation > mitosis and meiosis > meiotic recombination > DNA strand exchange > RPA presynaptic filament assembly factor complex > component RPA1 (9):
- LOC119284924 (replication protein A 70 kDa DNA-binding subunit B-like)
- LOC119291212 (replication protein A 70 kDa DNA-binding subunit B-like)
- LOC119316950 (replication protein A 70 kDa DNA-binding subunit C-like)
- LOC119324153 (replication protein A 70 kDa DNA-binding subunit C-like)
- LOC119359554 (replication protein A 70 kDa DNA-binding subunit C-like)
- LOC119364499 (replication protein A 70 kDa DNA-binding subunit C-like)
- TRIDC1AG015700
- TRIDC6AG050210
- TRIDC6BG058750

Cell cycle organisation > mitosis and meiosis > meiotic recombination > DNA strand exchange > RPA presynaptic filament assembly factor complex > component RPA2 (7):
LOC119317205, LOC119325553, TRIDC1AG058600, LOC119324942, LOC119318685, TRIDC7BG053330, TRIDC7AG060280

Cell cycle organisation > mitosis and meiosis > meiotic recombination > DNA strand exchange > RPA presynaptic filament assembly factor complex > component RPA3 (4):
TRIDC3BG027840 LOC119267905 LOC119275770 LOC119267835
